IMP biosynthesis via de novo pathway in Nonomuraea deserti

Class: Purine metabolism. Proteins placed by automatic annotation (unreviewed entries).

Sub-pathway: IMP from 5-formamido-1-(5-phospho-D-ribosyl)imidazole-4-carboxamide
Step 1 of 1: IMP cyclohydrolase (EC 3.5.4.10); phosphoribosylaminoimidazolecarboxamide formyltransferase (EC 2.1.2.3). Genes: purH (E1292_15040, A0A4V2YB70)
  IMP + H2O = 5-formamido-1-(5-phospho-D-ribosyl)imidazole-4-carboxamide [RHEA:18445]
  (6R)-10-formyltetrahydrofolate + 5-amino-1-(5-phospho-beta-D-ribosyl)imidazole-4-carboxamide = 5-formamido-1-(5-phospho-D-ribosyl)imidazole-4-carboxamide + (6S)-5,6,7,8-tetrahydrofolate [RHEA:22192]

Sub-pathway: N(1)-(5-phospho-D-ribosyl)glycinamide from 5-phospho-alpha-D-ribose 1-diphosphate
Step 1 of 2: amidophosphoribosyltransferase (EC 2.4.2.14). Genes: purF (E1292_11260, A0A4R4VWJ9)
  5-phospho-beta-D-ribosylamine + L-glutamate + diphosphate = 5-phospho-alpha-D-ribose 1-diphosphate + L-glutamine + H2O [RHEA:14905]
Step 2 of 2: phosphoribosylamine--glycine ligase (EC 6.3.4.13). Genes: purD (E1292_44825, A0A4R4UJF9)
  5-phospho-beta-D-ribosylamine + glycine + ATP = N(1)-(5-phospho-beta-D-ribosyl)glycinamide + ADP + phosphate + H(+) [RHEA:17453]

Sub-pathway: N(2)-formyl-N(1)-(5-phospho-D-ribosyl)glycinamide from N(1)-(5-phospho-D-ribosyl)glycinamide (10-formyl THF route)
Step 1 of 1: phosphoribosylglycinamide formyltransferase 1 (EC 2.1.2.2). Genes: purN (E1292_15045, A0A4V2YB71)
  N(1)-(5-phospho-beta-D-ribosyl)glycinamide + (6R)-10-formyltetrahydrofolate = N(2)-formyl-N(1)-(5-phospho-beta-D-ribosyl)glycinamide + (6S)-5,6,7,8-tetrahydrofolate + H(+) [RHEA:15053]

Sub-pathway: 5-amino-1-(5-phospho-D-ribosyl)imidazole from N(2)-formyl-N(1)-(5-phospho-D-ribosyl)glycinamide
Step 1 of 2: phosphoribosylformylglycinamidine synthase (EC 6.3.5.3). Genes: purL (E1292_11325, A0A4R4VRW1), purS (E1292_11340, A0A4R4VTU5)
  N(2)-formyl-N(1)-(5-phospho-beta-D-ribosyl)glycinamide + L-glutamine + ATP + H2O = 2-formamido-N(1)-(5-O-phospho-beta-D-ribosyl)acetamidine + L-glutamate + ADP + phosphate + H(+) [RHEA:17129]
Step 1 of 2: phosphoribosylformylglycinamidine synthase (EC 6.3.5.3); glutaminase (EC 3.5.1.2). Genes: purQ (E1292_11330, A0A4R4VS07)
  N(2)-formyl-N(1)-(5-phospho-beta-D-ribosyl)glycinamide + L-glutamine + ATP + H2O = 2-formamido-N(1)-(5-O-phospho-beta-D-ribosyl)acetamidine + L-glutamate + ADP + phosphate + H(+) [RHEA:17129]
  L-glutamine + H2O = L-glutamate + NH4(+) [RHEA:15889]
Step 2 of 2: phosphoribosylformylglycinamidine cyclo-ligase (EC 6.3.3.1). Genes: purM (E1292_11255, A0A4V6PCR7)
  2-formamido-N(1)-(5-O-phospho-beta-D-ribosyl)acetamidine + ATP = 5-amino-1-(5-phospho-beta-D-ribosyl)imidazole + ADP + phosphate + H(+) [RHEA:23032]

Sub-pathway: 5-amino-1-(5-phospho-D-ribosyl)imidazole-4-carboxylate from 5-amino-1-(5-phospho-D-ribosyl)imidazole (N5-CAIR route)
Step 1 of 2: 5-(carboxyamino)imidazole ribonucleotide synthase (EC 6.3.4.18). Genes: purK (E1292_00995, A0A4R4W686)
  5-amino-1-(5-phospho-beta-D-ribosyl)imidazole + hydrogencarbonate + ATP = 5-carboxyamino-1-(5-phospho-D-ribosyl)imidazole + ADP + phosphate + 2 H(+) [RHEA:19317]
Step 2 of 2: 5-(carboxyamino)imidazole ribonucleotide mutase (EC 5.4.99.18). Genes: purE (E1292_00990, A0A4V2YCQ2)
  5-carboxyamino-1-(5-phospho-D-ribosyl)imidazole + H(+) = 5-amino-1-(5-phospho-D-ribosyl)imidazole-4-carboxylate [RHEA:13193]

Sub-pathway: 5-amino-1-(5-phospho-D-ribosyl)imidazole-4-carboxamide from 5-amino-1-(5-phospho-D-ribosyl)imidazole-4-carboxylate
Step 1 of 2: phosphoribosylaminoimidazolesuccinocarboxamide synthase (EC 6.3.2.6). Genes: purC (E1292_44820, A0A4R4UL62)
  5-amino-1-(5-phospho-D-ribosyl)imidazole-4-carboxylate + L-aspartate + ATP = (2S)-2-[5-amino-1-(5-phospho-beta-D-ribosyl)imidazole-4-carboxamido]succinate + ADP + phosphate + 2 H(+) [RHEA:22628]
Step 2 of 2: adenylosuccinate lyase (EC 4.3.2.2). Genes: E1292_49315 (A0A4V2Y5L5)
  (2S)-2-[5-amino-1-(5-phospho-beta-D-ribosyl)imidazole-4-carboxamido]succinate = 5-amino-1-(5-phospho-beta-D-ribosyl)imidazole-4-carboxamide + fumarate [RHEA:23920]
  N(6)-(1,2-dicarboxyethyl)-AMP = fumarate + AMP [RHEA:16853]

Sub-pathway: formate from 10-formyl-5,6,7,8-tetrahydrofolate
Step 1 of 1: formyltetrahydrofolate deformylase (EC 3.5.1.10). Genes: purU (E1292_50005, A0A4R4U4X5), purU (E1292_14125, A0A4R4VS36)
  (6R)-10-formyltetrahydrofolate + H2O = (6S)-5,6,7,8-tetrahydrofolate + formate + H(+) [RHEA:19833]
